L-tryptophan biosynthesis in Sphingomonas turrisvirgatae

Class: Amino-acid biosynthesis. Proteins placed by automatic annotation (unreviewed entries).

Sub-pathway: L-tryptophan from chorismate
Step 2 of 5: anthranilate phosphoribosyltransferase (EC 2.4.2.18). Genes: trpD (BFL28_17315, A0A1E3LWM3)
  N-(5-phospho-beta-D-ribosyl)anthranilate + diphosphate = 5-phospho-alpha-D-ribose 1-diphosphate + anthranilate [RHEA:11768]
Step 3 of 5: phosphoribosylanthranilate isomerase (EC 5.3.1.24). Genes: trpF (BFL28_10390, A0A1E3M0G7)
  N-(5-phospho-beta-D-ribosyl)anthranilate = 1-(2-carboxyphenylamino)-1-deoxy-D-ribulose 5-phosphate [RHEA:21540]
Step 4 of 5: indole-3-glycerol-phosphate synthase (EC 4.1.1.48). Genes: trpC (BFL28_17320, A0A1E3LUX6)
  1-(2-carboxyphenylamino)-1-deoxy-D-ribulose 5-phosphate + H(+) = (1S,2R)-1-C-(indol-3-yl)glycerol 3-phosphate + CO2 + H2O [RHEA:23476]
Step 5 of 5: tryptophan synthase (EC 4.2.1.20). Genes: trpB (BFL28_10385, A0A1E3M065), trpA (BFL28_10380, A0A1E3M077)
  (1S,2R)-1-C-(indol-3-yl)glycerol 3-phosphate + L-serine = D-glyceraldehyde 3-phosphate + L-tryptophan + H2O [RHEA:10532]
